A KEGG organism pathway
Organism: Naumovozyma dairenensis (Eukaryotes > Fungi > Ascomycetes > Saccharomycetes)
Genes are placed on KEGG's reference pathway by orthology. The organism may not use every step.

Reaction sequence 1
Step 1: Pantothenate => D-4'-Phosphopantothenate. ATP + Pantothenate <=> ADP + D-4'-Phosphopantothenate (R03018, EC 2.7.1.33). Catalysed by type II pantothenate kinase: NDAI0F04600 (NDAI_0F04600).
Step 2: D-4'-Phosphopantothenate => (R)-4'-Phosphopantothenoyl-L-cysteine. ATP + D-4'-Phosphopantothenate + L-Cysteine <=> AMP + Diphosphate + (R)-4'-Phosphopantothenoyl-L-cysteine (R04230, EC 6.3.2.51). Catalysed by phosphopantothenate---cysteine ligase (ATP): NDAI0B03450 (NDAI_0B03450).
Step 3: (R)-4'-Phosphopantothenoyl-L-cysteine => Pantetheine 4'-phosphate. (R)-4'-Phosphopantothenoyl-L-cysteine <=> Pantetheine 4'-phosphate + CO2 (R03269, EC 4.1.1.36). Catalysed by phosphopantothenoylcysteine decarboxylase: NDAI0C00310 (NDAI_0C00310).
Step 4: Pantetheine 4'-phosphate <=> Dephospho-CoA. ATP + Pantetheine 4'-phosphate <=> Diphosphate + Dephospho-CoA (R03035, EC 2.7.7.3). Catalysed by pantetheine-phosphate adenylyltransferase: NDAI0B00600 (NDAI_0B00600).
Step 5: Dephospho-CoA => CoA. ATP + Dephospho-CoA <=> ADP + CoA (R00130, EC 2.7.1.24). Catalysed by dephospho-CoA kinase: NDAI0C04700 (NDAI_0C04700).

Reaction sequence 2
Step 1: 3-Methyl-2-oxobutanoic acid => 2-Dehydropantoate. 5,10-Methylenetetrahydrofolate + 3-Methyl-2-oxobutanoic acid + H2O <=> Tetrahydrofolate + 2-Dehydropantoate (R01226, EC 2.1.2.11). Catalysed by 3-methyl-2-oxobutanoate hydroxymethyltransferase: NDAI0C05760 (NDAI_0C05760).
Step 2: 2-Dehydropantoate <=> (R)-Pantoate. (R)-Pantoate + NADP+ <=> 2-Dehydropantoate + NADPH + H+ (R02472, EC 1.1.1.169). Catalysed by 2-dehydropantoate 2-reductase: NDAI0C02070 (NDAI_0C02070), NDAI0D01570 (NDAI_0D01570).
Step 3: New starting compound: Spermine => 3-Aminopropanal. Spermine + Oxygen + H2O <=> Spermidine + 3-Aminopropanal + Hydrogen peroxide (R09076, EC 1.5.3.17). Catalysed by polyamine oxidase: NDAI0B01530 (NDAI_0B01530).
Step 4: 3-Aminopropanal => beta-Alanine. 3-Aminopropanal + NAD+ + H2O <=> beta-Alanine + NADH + H+ (R00904, EC 1.2.1.3). Catalysed by aldehyde dehydrogenase (NAD+): NDAI0A03250 (NDAI_0A03250), NDAI0A08890 (NDAI_0A08890), NDAI0E02900 (NDAI_0E02900), NDAI0E04930 (NDAI_0E04930), NDAI0H02390 (NDAI_0H02390), NDAI0H03250 (NDAI_0H03250).
Step 5: (R)-Pantoate + beta-Alanine => Pantothenate. ATP + (R)-Pantoate + beta-Alanine <=> AMP + Diphosphate + Pantothenate (R02473, EC 6.3.2.1). Catalysed by pantoate--beta-alanine ligase: NDAI0F00320 (NDAI_0F00320).

Further reactions
  L-Valine <=> 3-Methyl-2-oxobutanoic acid. L-Valine + 2-Oxoglutarate <=> 3-Methyl-2-oxobutanoic acid + L-Glutamate (R01214, EC 2.6.1.42). Catalysed by branched-chain amino acid aminotransferase: NDAI0D03470 (NDAI_0D03470), NDAI0J02960 (NDAI_0J02960).
  CoA + Apo-[acyl-carrier protein] => Acyl-carrier protein + Adenosine 3',5'-bisphosphate. CoA + Apo-[acyl-carrier protein] <=> Adenosine 3',5'-bisphosphate + Acyl-carrier protein (R01625, EC 2.7.8.7, 2.7.8.-). Catalysed by holo-[acyl-carrier protein] synthase: NDAI0E02350 (NDAI_0E02350); 4'-phosphopantetheinyl transferase: NDAI0H03420 (NDAI_0H03420).
  Pyruvate => (S)-2-Acetolactate. (S)-2-Acetolactate + CO2 <=> 2 Pyruvate (R00226, EC 2.2.1.6). Catalysed by acetolactate synthase I/II/III large subunit: NDAI0E02050 (NDAI_0E02050), NDAI0H02380 (NDAI_0H02380); acetolactate synthase I/III small subunit: NDAI0G04170 (NDAI_0G04170).
  (S)-2-Acetolactate => (R)-2,3-Dihydroxy-3-methylbutanoate. (R)-2,3-Dihydroxy-3-methylbutanoate + NADP+ <=> (S)-2-Acetolactate + NADPH + H+ (R04439, EC 1.1.1.86). Catalysed by ketol-acid reductoisomerase: NDAI0J01890 (NDAI_0J01890).
  (R)-2,3-Dihydroxy-3-methylbutanoate => 3-Methyl-2-oxobutanoic acid. (R)-2,3-Dihydroxy-3-methylbutanoate <=> 3-Methyl-2-oxobutanoic acid + H2O (R04441, EC 4.2.1.9). Catalysed by dihydroxy-acid dehydratase: NDAI0C02870 (NDAI_0C02870).
  Pantetheine => Pantetheine 4'-phosphate. ATP + Pantetheine <=> ADP + Pantetheine 4'-phosphate (R02971, EC 2.7.1.33). Catalysed by type II pantothenate kinase: NDAI0F04600.
  N-((R)-Pantothenoyl)-L-cysteine => (R)-4'-Phosphopantothenoyl-L-cysteine. ATP + N-((R)-Pantothenoyl)-L-cysteine <=> ADP + (R)-4'-Phosphopantothenoyl-L-cysteine (R04391, EC 2.7.1.33). Catalysed by type II pantothenate kinase: NDAI0F04600.

Compounds on the reference map, across all species
CoA; Pyruvate; L-Aspartate; Adenosine 3',5'-bisphosphate; L-Cysteine; beta-Alanine; Uracil; 3-Methyl-2-oxobutanoic acid; L-Valine; Acyl-carrier protein; 5,6-Dihydrouracil; (R)-Pantoate; Spermine; Pantetheine; Pantothenate; Dephospho-CoA; 2-Dehydropantoate; (R)-4-Dehydropantoate; (R)-3,3-Dimethylmalate; Pantetheine 4'-phosphate; 3-Ureidopropionate; D-4'-Phosphopantothenate; Apo-[acyl-carrier protein]; N-((R)-Pantothenoyl)-L-cysteine; (R)-2,3-Dihydroxy-3-methylbutanoate; (R)-4'-Phosphopantothenoyl-L-cysteine; 3-Aminopropanal; Pantothenol; (S)-2-Acetolactate; (R)-4-Phosphopantoate

Name of this pathway: Pantothenate and CoA biosynthesis - Naumovozyma dairenensis
KEGG pathway ndi00770
Class: Metabolism > Metabolism of cofactors and vitamins

Modules complete in this genome
  Valine/isoleucine biosynthesis, pyruvate => valine / 2-oxobutanoate => isoleucine (M00019)
  Coenzyme A biosynthesis, pantothenate => CoA (M00120)
  Pantothenate biosynthesis, 2-oxoisovalerate/spermine => pantothenate (M00913)

Related pathways
  Glycolysis / Gluconeogenesis; Pyrimidine metabolism; Alanine, aspartate and glutamate metabolism; Cysteine and methionine metabolism; Arginine and proline metabolism; beta-Alanine metabolism; Propanoate metabolism
